Amino acid metabolism

Organism: Pisum sativum
Source: Plant Reactome R-PSA-2744343; GO: amino acid metabolic process (GO:0006520)

Inferred computationally, by protein orthology, from the curated rice pathway; names of forms and residue numbers follow that pathway's proteins.

Parent pathway: Metabolism and regulation
Child pathways:
- Citrulline-nitric oxide cycle
- Methionine salvage pathway
- S-adenosyl-L-methionine cycle
- S-methylmethionine cycle
- Amino acid biosynthesis
- Amino acid catabolism

Genes (sub-pathways included) (242): AMADH2, GS3A, KIW84_023899, PROC, PYRB1, PYRB3, Psat0s3070g0160, Psat0s3123g0040, Psat0s3493g0080, Psat0s3493g0120, Psat0s353g0040, Psat0s3772g0040, Psat0s3864g0040, Psat0s4007g0120, Psat0s4330g0080, Psat0s4616g0080, Psat0s4940g0120, Psat0s4962g0080, Psat0s5067g0040, Psat0s5069g0040, Psat0s5275g0040, Psat0s5727g0040, Psat0s6670g0080, Psat0ss3805g0120, Psat0ss3962g0480, Psat1g005000, Psat1g009000, Psat1g013760, Psat1g015000, Psat1g015240, Psat1g029560, Psat1g043520, Psat1g063160, Psat1g063360, Psat1g069200, Psat1g071160, Psat1g083720, Psat1g086840, Psat1g090760, Psat1g098720, Psat1g115560, Psat1g133920, Psat1g134760, Psat1g135040, Psat1g141360, Psat1g166680, Psat1g166920, Psat1g176520, Psat1g182280, Psat1g185040, Psat1g185960, Psat1g201080, Psat1g214320, Psat1g216320, Psat1g217960, Psat1g222040, Psat1g223400, Psat1g223680, Psat2g000680, Psat2g000800, Psat2g008240, Psat2g008280, Psat2g008320, Psat2g014160, Psat2g017880, Psat2g020840, Psat2g028840, Psat2g046240, Psat2g048800, Psat2g070680, Psat2g071480, Psat2g076560, Psat2g083320, Psat2g127280, Psat2g129360, Psat2g129920, Psat2g130000, Psat2g138120, Psat2g150200, Psat2g152160, Psat2g152880, Psat2g153160, Psat2g159200, Psat2g159240, Psat2g171720, Psat2g172600, Psat2g172800, Psat2g173240, Psat2g173320, Psat2g174360, Psat3g006560, Psat3g015040, Psat3g018200, Psat3g060200, Psat3g060280, Psat3g061160, Psat3g062800, Psat3g068240, Psat3g073640, Psat3g078160, Psat3g079840, Psat3g079880, Psat3g086760, Psat3g092000, Psat3g093880, Psat3g114440, Psat3g125480, Psat3g125520, Psat3g127160, Psat3g154440, Psat3g164760, Psat3g171520, Psat3g184040, Psat3g191960, Psat4g002040, Psat4g004640, Psat4g006440, Psat4g016840, Psat4g019880, Psat4g026320, Psat4g032400, Psat4g032520, Psat4g046120, Psat4g053760, Psat4g056840, Psat4g060200, Psat4g065240, Psat4g074240, Psat4g074280, Psat4g077520, Psat4g089800, Psat4g093680, Psat4g097080, Psat4g115880, Psat4g136560, Psat4g138640, Psat4g149440, Psat4g149480, Psat4g149520, Psat4g153800, Psat4g158520, Psat4g210400, Psat5g000600, Psat5g003520, Psat5g005400, Psat5g022560, Psat5g026120, Psat5g041480, Psat5g041520, Psat5g048560, Psat5g052640, Psat5g052720, Psat5g061560, Psat5g063800, Psat5g080800, Psat5g081280, Psat5g081320, Psat5g081400, Psat5g081480, Psat5g083120, Psat5g083520, Psat5g090040, Psat5g094000, Psat5g099120, Psat5g109280, Psat5g113080, Psat5g120440, Psat5g126520, Psat5g129880, Psat5g135760, Psat5g139800, Psat5g173800, Psat5g192440, Psat5g194440, Psat5g210720, Psat5g228760, Psat5g286520, Psat5g291080, Psat6g009200, Psat6g015280, Psat6g026840, Psat6g026880, Psat6g028680, Psat6g037200, Psat6g050360, Psat6g063440, Psat6g067760, Psat6g070960, Psat6g071320, Psat6g072320, Psat6g077520, Psat6g095080, Psat6g096120, Psat6g107560, Psat6g108320, Psat6g134880, Psat6g134920, Psat6g142560, Psat6g155640, Psat6g159000, Psat6g167520, Psat6g184400, Psat6g200960, Psat6g207200, Psat6g207320, Psat6g207600, Psat6g208480, Psat6g217960, Psat6g218040, Psat6g218080, Psat6g233840, Psat6g236280, Psat6g241040, Psat7g051520, Psat7g053000, Psat7g054120, Psat7g063320, Psat7g075960, Psat7g081240, Psat7g101160, Psat7g102040, Psat7g104520, Psat7g104760, Psat7g110440, Psat7g119480, Psat7g119720, Psat7g119760, Psat7g119800, Psat7g157640, Psat7g164040, Psat7g165680, Psat7g179360, Psat7g179480, Psat7g193440, Psat7g212880, Psat7g222120, Psat7g223360, Psat7g231720, Psat7g237440, Psat7g246840, Psat7g255640, Psat7g256840